One subsystem of Model Exported from COBRA Toolbox (emilpaulitz/PCM), a genome-scale metabolic model of Adiantum capillus-veneris: 10 reactions and 19 genes.

reaction | equation | compartment | EC | gene rule | PMID
2-phospho-D-glycerate hydro-lyase (phosphoenolpyruvate-forming) | 2-Phosphoglycerate <=> H2O, water + Phosphoenolpyruvate | chloroplast | 4.2.1.11 | lcl_JABFUD020000001.1_prot_KAI5084523.1_908 | -
D-Fructose-1,6-bisphosphate 1-phosphohydrolase | H2O, water + Fructose 1,6-bisphosphate => Orthophosphate + 2 H+, proton + D-Fructose 6-phosphate | chloroplast | 3.1.3.11 | HCEF1 or lcl_JABFUD020000011.1_prot_KAI5073597.1_769 | -
ATP:D-fructose-6-phosphate 1-phosphotransferase | Adenosine 5-triphosphate + H+, proton + D-Fructose 6-phosphate => Adenosine 5-diphosphate + Fructose 1,6-bisphosphate | chloroplast | 2.7.1.11 | GOP47_0005622 or LOC147432555 or LOC147419441 | -
ATP:3-phospho-D-glycerate 1-phosphotransferase | Adenosine 5-triphosphate + 3-Phosphoglycerate <=> Adenosine 5-diphosphate + 3-Phospho-D-glyceroyl phosphate | chloroplast | 2.7.2.3 | LOC147426550 or lcl_JABFUD020000024.1_prot_KAI5060236.1_498 or lcl_JABFUD020000025.1_prot_KAI5058986.1_79 | -
Pyr kinase | Adenosine 5-diphosphate + Phosphoenolpyruvate + H+, proton => Adenosine 5-triphosphate + Pyruvate | chloroplast | 2.7.1.40 | (At1g32440 and At3g22960) or (At3g22960 and At5g52920) | -
ATP:pyruvate,water phosphotransferase | H2O, water + Adenosine 5-triphosphate + Pyruvate => Orthophosphate + Adenosine 5-monophosphate + Phosphoenolpyruvate + 2 H+, proton | chloroplast | 2.7.9.2 | GRMZM2G412611_T01.CDS | -
D-glyceraldehyde-3-phosphate:NAD+ oxidoreductase (phosphorylating) | Nicotinamide adenine dinucleotide + Orthophosphate + Glyceraldehyde 3-phosphate <=> Nicotinamide adenine dinucleotide - reduced + H+, proton + 3-Phospho-D-glyceroyl phosphate | chloroplast | 1.2.1.12, 1.2.1.59 | - | -
D-fructose-1,6-bisphosphate D-glyceraldehyde-3-phosphate-lyase (glycerone-phosphate-forming) | Fructose 1,6-bisphosphate <=> 4 H+, proton + Dihydroxyacetone phosphate + Glyceraldehyde 3-phosphate | chloroplast | 4.1.2.13 | LOC147445511 or LOC147438209 or LOC147436027 or lcl_JABFUD020000012.1_prot_KAI5072190.1_247 or lcl_JABFUD020000018.1_prot_KAI5066161.1_570 | -
D-glyceraldehyde-3-phosphate aldose-ketose-isomerase | Glyceraldehyde 3-phosphate <=> Dihydroxyacetone phosphate | chloroplast | 5.3.1.1 | lcl_JABFUD020000005.1_prot_KAI5079475.1_298 | -
D-phosphoglycerate 2,3-phosphomutase | 2-Phosphoglycerate <=> 3-Phosphoglycerate | chloroplast | 5.4.2.11, 5.4.2.12 | - | -

Subsystem: MetaCyc:glycolysis II (from fructose 6-phosphate)